A KEGG organism pathway
Organism: Kocuria varians (Prokaryotes > Bacteria > Actinomycetota > Kocuria)
Projected from a reference pathway through KEGG orthologs, so not all of it need apply to this organism.

[Reaction sequence 1 (genes listed for only part of it)]
Step 1: Chorismate <=> Isochorismate (R01717, EC 5.4.4.2). Catalysed by isochorismate synthase: menF (CIB50_0002073).
Step 2: Isochorismate => 2-Succinyl-5-enolpyruvyl-6-hydroxy-3-cyclohexene-1-carboxylate. Isochorismate + 2-Oxoglutarate <=> 2-Succinyl-5-enolpyruvyl-6-hydroxy-3-cyclohexene-1-carboxylate + CO2 (R08165, EC 2.2.1.9). Catalysed by 2-succinyl-5-enolpyruvyl-6-hydroxy-3-cyclohexene-1-carboxylate synthase: menD (CIB50_0000153).
Step 3: 2-Succinyl-5-enolpyruvyl-6-hydroxy-3-cyclohexene-1-carboxylate => (1R,6R)-6-Hydroxy-2-succinylcyclohexa-2,4-diene-1-carboxylate. Reaction R08166. No gene is listed for this step.
Step 4: (1R,6R)-6-Hydroxy-2-succinylcyclohexa-2,4-diene-1-carboxylate => 2-Succinylbenzoate. 2-Succinylbenzoate + H2O <=> (1R,6R)-6-Hydroxy-2-succinylcyclohexa-2,4-diene-1-carboxylate (R04031, EC 4.2.1.113). Catalysed by o-succinylbenzoate synthase: menC (CIB50_0000159).
Step 5: 2-Succinylbenzoate => 2-Succinylbenzoyl-CoA. ATP + 2-Succinylbenzoate + CoA <=> AMP + Diphosphate + 2-Succinylbenzoyl-CoA (R04030, EC 6.2.1.26). Catalysed by o-succinylbenzoate---CoA ligase: menE (CIB50_0000193).
Step 6: 2-Succinylbenzoyl-CoA <=> 1,4-Dihydroxy-2-naphthoyl-CoA. 2-Succinylbenzoyl-CoA <=> 1,4-Dihydroxy-2-naphthoyl-CoA + H2O (R07263, EC 4.1.3.36). Catalysed by naphthoate synthase: menB (CIB50_0000192).
Step 7: 1,4-Dihydroxy-2-naphthoyl-CoA => 1,4-Dihydroxy-2-naphthoate. Reaction R07262. No gene is listed for this step.
Step 8: 1,4-Dihydroxy-2-naphthoate + all-trans-Polyprenyl diphosphate => Demethylmenaquinol. all-trans-Polyprenyl diphosphate + 1,4-Dihydroxy-2-naphthoate <=> Demethylmenaquinol + Diphosphate + CO2 (R10757, EC 2.5.1.74). Catalysed by 1,4-dihydroxy-2-naphthoate polyprenyltransferase: menA_1 (CIB50_0000194).
Step 9: Demethylmenaquinol => Menaquinol. Demethylmenaquinol + S-Adenosyl-L-methionine <=> Menaquinol + S-Adenosyl-L-homocysteine (R09736, EC 2.1.1.163). Catalysed by demethylmenaquinone methyltransferase / 2-methoxy-6-polyprenyl-1,4-benzoquinol methylase: menG (CIB50_0001691).

[Further reactions]
- 2-Methoxy-6-all-trans-polyprenyl-1,4-benzoquinol => 5-Methoxy-2-methyl-3-(all-trans-polyprenyl)benzene-1,4-diol. S-Adenosyl-L-methionine + 2-Methoxy-6-all-trans-polyprenyl-1,4-benzoquinol <=> S-Adenosyl-L-homocysteine + 5-Methoxy-2-methyl-3-(all-trans-polyprenyl)benzene-1,4-diol (R09737, EC 2.1.1.201). Catalysed by demethylmenaquinone methyltransferase / 2-methoxy-6-polyprenyl-1,4-benzoquinol methylase: menG.
- Phylloquinone => Phylloquinol. Phylloquinone + NADH + H+ <=> Phylloquinol + NAD+ (R03816, EC 1.6.5.2). Catalysed by NAD(P)H dehydrogenase (quinone): qorB (CIB50_0001979).
- Menaquinone => Menaquinol. Menaquinone + H+ + NADH <=> Menaquinol + NAD+ (R02964, EC 1.6.5.2). Catalysed by NAD(P)H dehydrogenase (quinone): qorB.
- 2-Polyprenyl-6-methoxy-1,4-benzoquinone + S-Adenosyl-L-methionine <=> 2-Polyprenyl-3-methyl-6-methoxy-1,4-benzoquinone + S-Adenosyl-L-homocysteine (R08774). Catalysed by demethylmenaquinone methyltransferase / 2-methoxy-6-polyprenyl-1,4-benzoquinol methylase: menG.

The pathway described above: Ubiquinone and other terpenoid-quinone biosynthesis - Kocuria varians
KEGG pathway kvr00130
Class: Metabolism > Metabolism of cofactors and vitamins
